A KEGG organism pathway
Organism: Tahibacter amnicola (Prokaryotes > Bacteria > other Gammaproteobacteria > Tahibacter)
Projected from a reference pathway through KEGG orthologs, so not all of it need apply to this organism.

Reaction sequence 1
1. L-Aspartate => 4-Phospho-L-aspartate. ATP + L-Aspartate <=> ADP + 4-Phospho-L-aspartate (R00480, EC 2.7.2.4). Catalysed by bifunctional aspartokinase / homoserine dehydrogenase 1: thrA (N4264_09265), metL (N4264_23170); bifunctional diaminopimelate decarboxylase / aspartate kinase: N4264_21460.
2. 4-Phospho-L-aspartate => L-Aspartate 4-semialdehyde. L-Aspartate 4-semialdehyde + Orthophosphate + NADP+ <=> 4-Phospho-L-aspartate + NADPH + H+ (R02291, EC 1.2.1.11). Catalysed by aspartate-semialdehyde dehydrogenase: N4264_19745.
3. L-Aspartate 4-semialdehyde => (2S,4S)-4-Hydroxy-2,3,4,5-tetrahydrodipicolinate. L-Aspartate 4-semialdehyde + Pyruvate <=> (2S,4S)-4-Hydroxy-2,3,4,5-tetrahydrodipicolinate + H2O (R10147, EC 4.3.3.7). Catalysed by 4-hydroxy-tetrahydrodipicolinate synthase: dapA (N4264_19475).
4. (2S,4S)-4-Hydroxy-2,3,4,5-tetrahydrodipicolinate => 2,3,4,5-Tetrahydrodipicolinate. 2,3,4,5-Tetrahydrodipicolinate + NAD+ + H2O <=> (2S,4S)-4-Hydroxy-2,3,4,5-tetrahydrodipicolinate + NADH + H+ (R04198, EC 1.17.1.8). Catalysed by 4-hydroxy-tetrahydrodipicolinate reductase: dapB (N4264_16890). Alternatively: 2,3,4,5-Tetrahydrodipicolinate + NADP+ + H2O <=> (2S,4S)-4-Hydroxy-2,3,4,5-tetrahydrodipicolinate + NADPH + H+ (R04199, EC 1.17.1.8). Catalysed by 4-hydroxy-tetrahydrodipicolinate reductase: dapB.
5. 2,3,4,5-Tetrahydrodipicolinate => N-Succinyl-2-L-amino-6-oxoheptanedioate. Succinyl-CoA + 2,3,4,5-Tetrahydrodipicolinate + H2O <=> CoA + N-Succinyl-2-L-amino-6-oxoheptanedioate (R04365, EC 2.3.1.117). Catalysed by 2,3,4,5-tetrahydropyridine-2,6-dicarboxylate N-succinyltransferase: dapD (N4264_18825).
6. N-Succinyl-2-L-amino-6-oxoheptanedioate <=> N-Succinyl-LL-2,6-diaminoheptanedioate. N-Succinyl-LL-2,6-diaminoheptanedioate + 2-Oxoglutarate <=> N-Succinyl-2-L-amino-6-oxoheptanedioate + L-Glutamate (R04475, EC 2.6.1.17). Catalysed by acetylornithine/N-succinyldiaminopimelate aminotransferase: N4264_05175.
7. N-Succinyl-LL-2,6-diaminoheptanedioate => LL-2,6-Diaminoheptanedioate. N-Succinyl-LL-2,6-diaminoheptanedioate + H2O <=> Succinate + LL-2,6-Diaminoheptanedioate (R02734, EC 3.5.1.18). Catalysed by succinyl-diaminopimelate desuccinylase: dapE (N4264_18815).
8. LL-2,6-Diaminoheptanedioate <=> meso-2,6-Diaminoheptanedioate (R02735, EC 5.1.1.7). Catalysed by diaminopimelate epimerase: dapF (N4264_02385).
9. meso-2,6-Diaminoheptanedioate => L-Lysine. meso-2,6-Diaminoheptanedioate <=> L-Lysine + CO2 (R00451, EC 4.1.1.20). Catalysed by diaminopimelate decarboxylase: N4264_15665; bifunctional diaminopimelate decarboxylase / aspartate kinase: N4264_21460.

Further reactions
- meso-2,6-Diaminoheptanedioate => UDP-N-acetylmuramoyl-L-alanyl-gamma-D-glutamyl-meso-2,6-diaminopimelate. ATP + UDP-N-acetylmuramoyl-L-alanyl-D-glutamate + meso-2,6-Diaminoheptanedioate <=> ADP + Orthophosphate + UDP-N-acetylmuramoyl-L-alanyl-gamma-D-glutamyl-meso-2,6-diaminopimelate (R02788, EC 6.3.2.13). Catalysed by UDP-N-acetylmuramoyl-L-alanyl-D-glutamate--2,6-diaminopimelate ligase: N4264_23770.
- L-Homoserine <=> L-Aspartate 4-semialdehyde. L-Homoserine + NAD+ <=> L-Aspartate 4-semialdehyde + NADH + H+ (R01773, EC 1.1.1.3). Catalysed by bifunctional aspartokinase / homoserine dehydrogenase 1: thrA, metL.
- L-Homoserine <=> L-Aspartate 4-semialdehyde. L-Homoserine + NADP+ <=> L-Aspartate 4-semialdehyde + NADPH + H+ (R01775, EC 1.1.1.3). Catalysed by bifunctional aspartokinase / homoserine dehydrogenase 1: thrA, metL.

This pathway is Lysine biosynthesis - Tahibacter amnicola.
KEGG pathway tamn00300
Class: Metabolism > Amino acid metabolism

Modules complete in this genome
- Lysine biosynthesis, succinyl-DAP pathway, aspartate => lysine (M00016)
